# RNA processing > RNA modification > N6-threonylcarbamoylation > mitochondrial tRNA threonylcarbamoyl transferase

Organism: Zea mays
Source: MapMan bin assignment (PLAZA 5.0)

Genes assigned to this bin (1):
- LOC100193421 (uncharacterized LOC100193421)

Identifier: 16.5.2.3
Parent bin: RNA processing > RNA modification > N6-threonylcarbamoylation
